Valine, leucine and isoleucine degradation in unclassified Lachnospiraceae (metagenomic species pangenome msp_0365)
Subsystem of Gut microbiome atlas model msp_0365, a genome-scale metabolic model of unclassified Lachnospiraceae (metagenomic species pangenome msp_0365). It holds 7 reactions.
The model file names no subsystems; reactions are grouped by the subsystem or pathway that their identifiers have in BiGG, VMH, KEGG or MetaCyc, so a group may be only a fragment of its pathway.

1. L-Leucine:2-oxoglutarate aminotransferase (rxn00806), EC 2.6.1.42, 2.6.1.6, 2.6.1.67
   2-Oxoglutarate + L-Leucine ⇌ L-Glutamate + 4MOP  (cytosol)

2. L-Valine:2-oxoglutarate aminotransferase (rxn00903), EC 2.6.1.42, 2.6.1.6
   2-Oxoglutarate + L-Valine ⇌ L-Glutamate + 3-Methyl-2-oxobutanoate  (cytosol)

3. L-Isoleucine:2-oxoglutarate aminotransferase (rxn01575), EC 2.6.1.42
   2-Oxoglutarate + L-Isoleucine ⇌ L-Glutamate + 3MOP  (cytosol)

4. L-3-Amino-isobutanoate:2-oxoglutarate aminotransferase (rxn02926), EC 2.6.1.22
   2-Oxoglutarate + L-3-Amino-isobutyrate ⇌ L-Glutamate + 3-Oxo-2-methylpropanoate  (cytosol)

5. Propanoyl-CoA:carbon-dioxide ligase (ADP-forming) (rxn01355), EC 6.4.1.3
   ATP + Propionyl-CoA + H2CO3 → ADP + Phosphate + H+ + D-methylmalonyl-CoA  (cytosol)

6. (R)-2-Methyl-3-oxopropanoyl-CoA 2-epimerase (rxn01996), EC 5.1.99.1
   L-methylmalonyl-CoA ⇌ D-methylmalonyl-CoA  (cytosol)

7. 3-Methylbutanoyl-CoA:(acceptor) 2,3-oxidoreductase (rxn02866), EC 1.3.99.3, 1.3.99.10
   FADH2 + Dimethylacryloyl-CoA → FAD + Isovaleryl-CoA  (cytosol)